Acyl chain remodelling of PC

Organism: Plasmodium falciparum
Source: Reactome R-PFA-1482788; GO: phosphatidylcholine acyl-chain remodeling (GO:0036151)

Inferred computationally, by protein orthology, from the curated human pathway; names of forms and residue numbers follow that pathway's proteins.

Part of: Glycerophospholipid biosynthesis

PMID: 12359733, 18195019, 20705608, 18458083

Steps (the source gives no order):

Step 1: 1-acyl LPC is acylated to PC by LPCAT
Reaction: 1-acyl LPC [endoplasmic reticulum membrane] + acyl-CoA [cytosol] -> CoA-SH [cytosol] + PC [endoplasmic reticulum membrane]
Enzyme or catalyst: LPCAT [endoplasmic reticulum membrane], 1-acylglycerol-3-phosphate O-acyltransferase activity (EC 2.3.1.51)
Where:
  1-acyl LPC = 1-O-acyl-sn-glycero-3-phosphocholine(1+)
  CoA-SH = coenzyme A(4-)
  PC = 1,2-diacyl-sn-glycero-3-phosphocholine
  LPCAT = any of Homologues of LPCAT1, LPCAT2 (PF3D7_0914200), Homologues of LPCAT4
  Homologues of LPCAT1 = any of LPCAT1 (PF3D7_0914200), LPCAT1 (PF3D7_1447700)
  Homologues of LPCAT4 = any of LPCAT4 (PF3D7_0914200), LPCAT4 (PF3D7_1447700)
PMID: 16864775, 18195019, 18458083, 18772128, 16243729, 16704971, 17182612
Leads on, in another pathway, to: PC is converted to PS by PTDSS1 (in Synthesis of PS)

Step 2: 2-acyl LPC is acylated to PC by LPCAT
Reaction: 2-acyl LPC [endoplasmic reticulum membrane] + acyl-CoA [cytosol] -> CoA-SH [cytosol] + PC [endoplasmic reticulum membrane]
Enzyme or catalyst: LPCAT [endoplasmic reticulum membrane], 2-acylglycerol-3-phosphate O-acyltransferase activity (EC 2.3.1.52)
Where:
  2-acyl LPC = 2-acyl-sn-glycero-3-phosphocholine(1+)
PMID: 16864775, 18195019, 18458083, 18772128, 16243729, 16704971, 17182612
Leads on, in another pathway, to: PC is converted to PS by PTDSS1 (in Synthesis of PS)

Members (2): PF3D7_0914200, PF3D7_1447700